eumelanin biosynthesis

Organism: Micromonas pusilla CCMP1545
Source: MpusillaCyc enzyme list, placed on PMN pathways by enzyme name (computationally predicted pathway/genome database)

Identifier: PWY-6498
Synonyms: melanochrome biosynthesis; melanogenesis
Pathway class: Other Biosynthesis
Evidence in the reference record: computational

Summary (from the reference record of this pathway):
Summary from MetaCyc:

Eumelanin is a common type of melanin pigment, which is found in hair and skin. There are two types of eumelanin, black and brown, which differ by their pattern of polymer bonds. A small amount of black eumelanin in the absence of other pigments causes grey hair, while a small amount of brown eumelanin in the absence of other pigments causes yellow (blond) color hair.

Spectroscopic studies of the biosynthesis of eumelanin showed that it takes place in three chromophoric phases. The first phase corresponds to the formation of the red pigment L-dopachrome (λmax 475 nm) (see L-dopa and L-dopachrome biosynthesis). The second phase corresponds to a purple intermediate, which was designated melanochrome, with a broad absorption maximum at 540 nm, and the third phase is characterized by a general absorption due to eumelanin.

The oxidation of L-dopachrome to melanochrome occurs spontaneously in vitro but has been shown to be under enzymatic control in vivo. L-dopachrome is converted into two compounds - a spontaneous decarboxylation to 5,6-dihydroxyindole, and an enzymatic tautomerization to 5,6-dihydroxyindole-2-carboxylate [PMID 4031539]. Both of these products are then oxidized to quinones, which are polymerized to form melanochrome and eventually eumelanin.

In vertebrates, the pathway involves the activities of three related proteins, all members of the tyrosinase gene family: tyrosinase (HS01248), tyrosinase-related protein 1 (G-11989) and tyrosinase-related protein 2 (G-11991).

The enzymatic activities of tyrosinase and tyrosinase-related protein 2 (L-dopachrome tautomerase) are well established. Tyrosinase is the initial, rate-limiting enzyme of melanogenesis, catalyzing the first two steps from L-tyrosine via L-dopa to dopaquinone, which goes through a series of spontaneous reactions yielding L-dopachrome (see L-dopa and L-dopachrome biosynthesis). Subsequently, the G-11991-encoded L-dopachrome tautomerase converts L-dopachrome into 5,6-dihydroxyindole-2-carboxylate (DHICA).

The role of the third family member, G-11989, is less clear. Despite its structural similarity to Tyr and Dct, the enzymatic function of Tyrp1 is controversial and might be species-specific [PMID 11775055]. A MONOMER-15620 (DHICA oxidase) activity has been demonstrated for the murine G-11989 protein [PMID 8027058, 7813420, 7855068], but in humans HS01248 and not TYRP1 performs this function [PMID 9758418, 11171088]. As Tyr and Tyrp1 are part of the ‘melanogenic complex’ and are known to form heterodimers, it is possible that the main function of human Tyrp1 is to stabilize tyrosinase [PMID 7787879, 9822646, 18042623].

The two products of L-dopachrome oxidation, indole-5,6-quinone and indole-5,6-quinone-2-carboxylate, polymerize to form a mixture of different dimers and trimers, known under the name melanochrome. The polymerization can be induced by the presence of certain metal ions such as Ni2+ or Zn2+, but could also be catalyzed enzymatically by tyrosinase or by peroxidases. Different routes were shown to result in the formation of different compounds. For example, studies using 5,6-dihydroxyindole as substrate found that the predominant product was the 2-2'-linked dimer 2-(5,6-dihydroxy-1H-indol-2-yl)-1H-indole-5,6-diol when metal ions were added, but the 2-4'-linked dimer 2-(5,6-dihydroxy-1H-indol-4-yl)-1H-indole-5,6-diol when tyrosinase was added. When peroxidase was added to the reaction, the 2-4'-linked dimer was still formed, but a third product, the 2-7'-linked dimer 2-(5,6-dihydroxy-1H-indol-7-yl)-1H-indole-5,6-diol was also present. Similarly, when indole-5,6-quinone-2-carboxylate was used as substrate, the predominant product was the 4-4'-linked dimer 4-(2-carboxylato-5,6-dihydroxy-1H-indol-4-yl)-5,6-dihydroxy-1H-indole-2-carboxylate when metal ions were added, but the 4-7'-linked dimer 7-(2-carboxylato-5,6-dihydroxy-1H-indol-4-yl)-5,6-dihydroxy-1H-indole-2-carboxylate when tyrosinase was added.

Defects in TYR result in various forms of albinism. Mutations in TYRP1 in mice result in brown fur, but mutations in the human gene result in a form of oculocutaneous albinism (OCA3).

Steps:
1. L-dopachrome => 5,6-dihydroxyindole-2-carboxylate (EC 5.3.3.12; DOPACHROME-DELTA-ISOMERASE-RXN)
   enzyme: L-dopachrome tautomerase, encoded by MICPUC2.GW1.8.506.1
2. 5,6-dihydroxyindole-2-carboxylate + dioxygen + a reduced two electron carrier => indole-5,6-quinone-2-carboxylate + 2 H2O + an oxidized electron carrier (RXN-11406)
   no enzyme is linked to this step in the database
3. H+ + L-dopachrome => 5,6-dihydroxyindole + CO2 (RXN-11403; spontaneous)
4. 5,6-dihydroxyindole + dioxygen + a reduced two electron carrier => indole-5,6-quinone + 2 H2O + an oxidized electron carrier (RXN-11404)
   no enzyme is linked to this step in the database
5. indole-5,6-quinone + indole-5,6-quinone-2-carboxylate + 5,6-dihydroxyindole-2-carboxylate + 5,6-dihydroxyindole => melanochrome (RXN-11408)
   no enzyme is linked to this step in the database
   follows step 2
6. n melanochrome => eumelanin (RXN-11444)
   no enzyme is linked to this step in the database

Genes (1): MICPUC2.GW1.8.506.1
